Organism: Pseudonocardia thermophila. Proteins placed by automatic annotation (unreviewed entries).

Sub-pathway: D-glyceraldehyde 3-phosphate and beta-D-fructose 6-phosphate from D-ribose 5-phosphate and D-xylulose 5-phosphate (non-oxidative stage)
Step 2 of 3: transaldolase (EC 2.2.1.2). Genes: tal (SAMN05443637_101110, A0A1M6N9E4)
  D-sedoheptulose 7-phosphate + D-glyceraldehyde 3-phosphate = D-erythrose 4-phosphate + beta-D-fructose 6-phosphate [RHEA:17053]

Sub-pathway: D-ribulose 5-phosphate from D-glucose 6-phosphate (oxidative stage)
Step 1 of 3: glucose-6-phosphate dehydrogenase (NADP(+)) (EC 1.1.1.49); glucose-6-phosphate dehydrogenase [NAD(P)(+)] (EC 1.1.1.363). Genes: zwf (SAMN05443637_101111, A0A1M6N9U7), zwf (SAMN05443637_109129, A0A1M6U4L8)
  D-glucose 6-phosphate + NADP(+) = 6-phospho-D-glucono-1,5-lactone + NADPH + H(+) [RHEA:15841]
Step 2 of 3: 6-phosphogluconolactonase (EC 3.1.1.31). Genes: pgl (SAMN05443637_101113, A0A1M6N9Y1)
  6-phospho-D-glucono-1,5-lactone + H2O = 6-phospho-D-gluconate + H(+) [RHEA:12556]
Step 3 of 3: phosphogluconate dehydrogenase (NADP(+)-dependent, decarboxylating) (EC 1.1.1.44). Genes: SAMN05443637_104274 (A0A1M6RAV6)
  6-phospho-D-gluconate + NADP(+) = D-ribulose 5-phosphate + CO2 + NADPH [RHEA:10116]

Pathway: pentose phosphate pathway (carbohydrate degradation) in Pseudonocardia thermophila.
